ethylene biosynthesis III (microbes) in Ascophyllum nodosum
Subsystem of 16bestgem Ascophyllum nodosum MALE, a genome-scale metabolic model of Ascophyllum nodosum. It holds 6 reactions and 25 genes.

reaction | equation | compartment | EC | gene rule | PMID
NADH:Fe2+ oxidoreductase | 2 a siderophore-bound Fe(III) + NADH → 2 a siderophore-bound Fe(II) + NAD+ + H+ | cytosol | - | (A_nodosum_M_contig6815_1_2) or (A_nodosum_M_contig3615_1_1) or (A_nodosum_M_contig1533_4_2) or (A_nodosum_M_contig26_52_1) or (A_nodosum_M_contig6155_1_1 and A_nodosum_M_contig542_1_1 and A_nodosum_M_contig2836_11_1 and A_nodosum_M_contig20_17_1 and A_nodosum_M_contig2018_8_1 and A_nodosum_M_contig2018_5_1 and A_nodosum_M_contig20_24_1 and A_nodosum_M_contig20_12_4 and A_nodosum_M_contig982_20_1 and A_nodosum_M_contig982_21_8 and A_nodosum_M_contig2018_7_1) or (A_nodosum_M_contig6815_1_2 and A_nodosum_M_contig3615_1_1) | -
RXN-14960 | a siderophore-bound Fe(II) + H+ → a siderophore + Fe2+ | cytosol | - | - | -
Fenton reaction | hydrogen peroxide + Fe2+ → hydroxyl radical + OH- + Fe3+ | cytosol | - | - | -
RXN-12539 | 4-(methylsulfanyl)-2-oxobutanoate + hydroxyl radical → ethene + methanethiol + 2 CO2 | cytosol | - | - | -
RXN-12541 | 2 dioxygen + 2 Fe2+ → 2 superoxide + 2 Fe3+ | cytosol | - | - | -
Superoxide:superoxide oxidoreductase | 2 superoxide + 2 H+ → hydrogen peroxide + dioxygen | cytosol | - | (A_nodosum_M_contig280_32_1) or (A_nodosum_M_contig1657_9_1) or (A_nodosum_M_contig93_61_1 and A_nodosum_M_contig93_66_1 and A_nodosum_M_contig1051_9_1 and A_nodosum_M_contig93_3_2) or (A_nodosum_M_contig93_61_1 and A_nodosum_M_contig93_66_1 and A_nodosum_M_contig93_3_2) or (A_nodosum_M_contig793_25_1) or (A_nodosum_M_contig441_12_2) or (A_nodosum_M_contig54_9_1) or (A_nodosum_M_contig1051_9_1) or (A_nodosum_M_contig409_21_1) or (A_nodosum_M_contig93_3_2) or (A_nodosum_M_contig93_66_1) or (A_nodosum_M_contig93_61_1) | -

Genes: A_nodosum_M_contig6815_1_2, A_nodosum_M_contig3615_1_1, A_nodosum_M_contig1533_4_2, A_nodosum_M_contig26_52_1, A_nodosum_M_contig6155_1_1, A_nodosum_M_contig542_1_1, A_nodosum_M_contig2836_11_1, A_nodosum_M_contig20_17_1, A_nodosum_M_contig2018_8_1, A_nodosum_M_contig2018_5_1, A_nodosum_M_contig20_24_1, A_nodosum_M_contig20_12_4, A_nodosum_M_contig982_20_1, A_nodosum_M_contig982_21_8, A_nodosum_M_contig2018_7_1, A_nodosum_M_contig280_32_1, A_nodosum_M_contig1657_9_1, A_nodosum_M_contig93_61_1, A_nodosum_M_contig93_66_1, A_nodosum_M_contig1051_9_1, A_nodosum_M_contig93_3_2, A_nodosum_M_contig793_25_1, A_nodosum_M_contig441_12_2, A_nodosum_M_contig54_9_1, A_nodosum_M_contig409_21_1